Organism: Pseudomonas taiwanensis. Proteins placed by automatic annotation (unreviewed entries).

Sub-pathway: D-glyceraldehyde 3-phosphate and glycerone phosphate from D-glucose
Step 2 of 4: glucose-6-phosphate isomerase (EC 5.3.1.9). Genes: pgi (ICN73_13290, A0A7L9G9B0), pgi (ICN73_10280, A0A7L9GLL7)
  alpha-D-glucose 6-phosphate = beta-D-fructose 6-phosphate [RHEA:11816]
Step 4 of 4: fructose-bisphosphate aldolase (EC 4.1.2.13). Genes: fba (ICN73_08930, A0A7L9GKD8)
  beta-D-fructose 1,6-bisphosphate = D-glyceraldehyde 3-phosphate + dihydroxyacetone phosphate [RHEA:14729]

Sub-pathway: D-glyceraldehyde 3-phosphate from glycerone phosphate
Step 1 of 1: triose-phosphate isomerase (EC 5.3.1.1). Genes: tpiA (ICN73_10195, A0A7L9GLN0)
  D-glyceraldehyde 3-phosphate = dihydroxyacetone phosphate [RHEA:18585]

Sub-pathway: pyruvate from D-glyceraldehyde 3-phosphate
Step 2 of 5: phosphoglycerate kinase (EC 2.7.2.3). Genes: pgk (ICN73_08915, A0A7L9GKG1)
  (2R)-3-phosphoglycerate + ATP = (2R)-3-phospho-glyceroyl phosphate + ADP [RHEA:14801]
Step 3 of 5: phosphoglycerate mutase (2,3-diphosphoglycerate-dependent) (EC 5.4.2.11); phosphoglycerate mutase (2,3-diphosphoglycerate-independent) (EC 5.4.2.12). Genes: gpmI (ICN73_23470, A0A7L9GEA9), gpmI (ICN73_08450, A0A7L9GM95)
  (2R)-2-phosphoglycerate = (2R)-3-phosphoglycerate [RHEA:15901]
Step 4 of 5: phosphopyruvate hydratase (EC 4.2.1.11). Genes: eno (ICN73_23475, A0A7L9GEH0), eno (ICN73_12285, A0A7L9GMD1)
  (2R)-2-phosphoglycerate = phosphoenolpyruvate + H2O [RHEA:10164]
Step 5 of 5: pyruvate kinase (EC 2.7.1.40). Genes: pyk (ICN73_23485, A0A7L9GEI2), pyk (ICN73_24895, A0A7L9GF22), pyk (ICN73_11320, A0A7L9GLU0)
  pyruvate + ATP = phosphoenolpyruvate + ADP + H(+) [RHEA:18157]

Pathway: glycolysis (carbohydrate degradation) in Pseudomonas taiwanensis.
